Pentose phosphate pathway in Nocardia ninae NBRC 108245

Class: Carbohydrate degradation. Proteins placed by automatic annotation (unreviewed entries).

Sub-pathway: D-glyceraldehyde 3-phosphate and beta-D-fructose 6-phosphate from D-ribose 5-phosphate and D-xylulose 5-phosphate (non-oxidative stage)
Step 2 of 3: transaldolase (EC 2.2.1.2). Genes: tal (NN4_34320, A0A511ME24)
  D-sedoheptulose 7-phosphate + D-glyceraldehyde 3-phosphate = D-erythrose 4-phosphate + beta-D-fructose 6-phosphate [RHEA:17053]

Sub-pathway: D-ribulose 5-phosphate from D-glucose 6-phosphate (oxidative stage)
Step 1 of 3: glucose-6-phosphate dehydrogenase (NADP(+)) (EC 1.1.1.49); glucose-6-phosphate dehydrogenase [NAD(P)(+)] (EC 1.1.1.363). Genes: zwf (NN4_34310, A0A511ME54)
  D-glucose 6-phosphate + NADP(+) = 6-phospho-D-glucono-1,5-lactone + NADPH + H(+) [RHEA:15841]
Step 2 of 3: 6-phosphogluconolactonase (EC 3.1.1.31). Genes: pgl (NN4_34290, A0A511ME16)
  6-phospho-D-glucono-1,5-lactone + H2O = 6-phospho-D-gluconate + H(+) [RHEA:12556]
Step 3 of 3: phosphogluconate dehydrogenase (NADP(+)-dependent, decarboxylating) (EC 1.1.1.44). Genes: NN4_73900 (A0A511MQZ5)
  6-phospho-D-gluconate + NADP(+) = D-ribulose 5-phosphate + CO2 + NADPH [RHEA:10116]
